A KEGG organism pathway
Organism: Geobacillus kaustophilus (Prokaryotes > Bacteria > Bacilli > Geobacillus)
Projected from a reference pathway through KEGG orthologs, so not all of it need apply to this organism.

[Interactions and regulation (reference wiring, genes placed by orthology)]
  Key: -> activation, -| inhibition, => induced expression, =| repressed expression, --- binding, -+- dissociation, ..> indirect effect, -/- lost interaction, ... state change.
  GK2863 [luxS] is linked to R-THMF (relation type not given)
  spo0F -> spo0A (phosphorylation)
  spo0B -> spo0A (phosphorylation)
  GK0286 [nisA]/GK0294 [nisA] is linked to GK0307 [nisK] (relation type not given)
  GK0307 [nisK] -> GK0306 [nisR] (phosphorylation)
  GK0306 [nisR] => GK0286 [nisA]/GK0294 [nisA]; GK0300 [lanB]; GK0304 [lanC]; GK0303 [nisT]; GK0307 [nisK]; GK0306 [nisR]; GK0309 [nisI]; GK0312 [nisF]; GK0311 [nisE]; GK0310 [nisG]

[Genes]
  GK2863: autoinducer-2 production protein (AI-2 synthesis protein) [K07173; EC 4.4.1.21]
  GK1313: host factor-1 protein [K03666]
  trpE (GK2204): anthranilate synthasecomponent I [K01657; EC 4.1.3.27]
  GK2011: ABC transporter (substrate-binding protein) [K02055]
  GK2008: polyamine ABC transporter (permease) [K02053]
  GK2009: ABC transporter (permease) [K02054]
  GK2010: ABC transporter (ATP-binding protein) [K02052]
  GK1664: branched-chain amino acid ABC transporter (substrate-binding protein) [K01999]
  GK2980: branched chain amino acid ABC transporter (substrate-binding protein) [K01999]
  GK3026: branched amino acid ABC transporter (substrate-binding protein) [K01999]
  GK1660: branched-chain amino acid ABC transporter (permease) [K01997]
  GK2979: branched-chain amino acid ABC transporter (permease) [K01997]
  GK3025: branched amino acid ABC transporter (permease) [K01997]
  GK1661: branched-chain amino acid ABC transporter (permease) [K01998]
  GK2978: branched-chain amino acid ABC transporter (permease) [K01998]
  GK3024: branched amino acid ABC transporter (permease) [K01998]
  GK1662: branched-chain amino acid ABC transporter (ATP-binding protein) [K01995]
  GK2977: branched-chain amino acid ABC transporter (ATP-binding protein) [K01995]
  GK3023: branched chain amino acid ABC transporter (ATP-binding protein) [K01995]
  GK1663: branched-chain amino acid ABC transporter (ATP-binding protein) [K01996]
  GK2976: branched-chain amino acid ABC transporter (ATP-binding protein) [K01996]
  GK3022: branched chain amino acid ABC transporter (ATP-binding protein) [K01996]
  GK0668: long-chain fatty-acid-CoA ligase [K01897; EC 6.2.1.3]
  GK1030: long-chain fatty-acid-CoA ligase [K01897; EC 6.2.1.3]
  GK1475: hypothetical conserved protein [K01897; EC 6.2.1.3]
  GK2136: long-chain fatty-acid-CoA ligase [K01897; EC 6.2.1.3]
  GK2690: long chain acyl-CoA synthetase [K01897; EC 6.2.1.3]
  GK2782: long-chain fatty-acid-CoA ligase [K01897; EC 6.2.1.3]
  GK2297: riboflavin-specific deaminase (diaminohydroxyphosphoribosylaminopyrimidine deaminase; 5-amino-6-(5-phosphoribosylamino)uracil reductase) [K11752; EC 3.5.4.26, 1.1.1.193]
  GK1674: hypothetical conserved protein [K09936]
  GK0811: oligopeptide ABC transporter (oligopeptide-binding protein) [K15580]
  GK0812: oligopeptide ABC transporter (permease) [K15581]
  GK0813: oligopeptide ABC transporter (permease) [K15582]
  GK0814: oligopeptide ABC transporter (ATP-binding protein) [K15583]
  GK0815: oligopeptide ABC transporter (ATP-binding protein) [K10823]
  GK0178: hypothetical conserved protein [K02034]
  GK0469: dipeptide ABC transporter (permease) [K02034]
  GK1822: stage III sporulation protein J [K03217]
  GK3496: stage III sporulation protein J [K03217]
  comK (GK0678): competence transcription factor [K02250]
  secDF (GK2582): preprotein translocase subunits D and F [K12257]
  secE (GK0091): preprotein translocase subunit [K03073]
  GK3046: protein translocation subunit [K03075]
  secY (GK0126): preprotein translocase subunit [K03076]
  GK2586: hypothetical conserved protein [K03210]
  GK3107: preprotein translocase subunit (ATPase, RNA helicase) [K03070; EC 7.4.2.8]
  GK3170: preprotein translocase subunit (ATPase, RNA helicase) [K03070; EC 7.4.2.8]
  GK1194: signal recognition particle GTPase (docking protein) [K03110]
  GK1196: signal recognition particle GTPase [K03106; EC 3.6.5.4]
  GK3150: two-component response regulator (extracellular proteinase response regulator) [K07692]
  spo0F (GK3387): stage 0 sporulation protein F (two-component response regulator, sporulation initiation phosphotransferase F) [K02490]
  spo0B (GK2607): stage 0 sporulation protein B (sporulation initiation phosphoprotein) [K06375; EC 2.7.-.-]
  spo0A (GK2387): stage 0 sporulation protein A (two-component response regulator) [K07699]
  GK0286: lantibiotic precursor [K20482]
  GK0294: lantibiotic precursor [K20482]
  GK0300: lantibiotic biosynthesis protein [K20483; EC 3.13.2.4]
  GK0304: lantibiotic biosynthesis protein [K20484; EC 3.13.2.4]
  GK0303: lantibiotic ABC transporter (ATP-binding protein) [K20485]
  GK0307: lantibiotic biosynthesis protein (sensory transduction protein kinase) [K20487; EC 2.7.13.3]
  GK0306: lantibiotic biosynthesis protein (response regulator) [K20488]
  GK0309: lantibiotic biosynthesis protein [K20489]
  GK0312: lantibiotic ABC transporter (ATP-binding protein) [K20490]
  GK0311: lantibiotic ABC transporter (permease) [K20491]
  GK0310: lantibiotic ABC transporter (permease) [K20492]

[Compounds on the reference map, across all species]
Oxygen; Orthophosphate; Sulfate; Succinate semialdehyde; 4-Aminobutanoate; L-Noradrenaline; L-Adrenaline; L-Fucose; N-Butyryl-L-homoserine lactone; N-(3-Oxooctanoyl)homoserine lactone; N-Heptanoylhomoserine lactone; N-(3-Hydroxy-7-cis-tetradecenoyl)homoserine lactone; 2-Heptyl-3-hydroxy-quinolone; AI-2; 3',5'-Cyclic diGMP; CAI-1; N-Acyl-L-homoserine lactone; cis-11-Methyl-2-dodecenoic acid; 2-Heptyl-4(1H)-quinolone; N-(4-Coumaroyl)-L-homoserine lactone; (4S)-4-Hydroxy-5-phosphooxypentane-2,3-dione; N-(3-Hydroxybutanoyl)-L-homoserine lactone; N-Hexanoyl-L-homoserine lactone; N-(3-Oxohexanoyl)-L-homoserine lactone; N-Octanoyl-L-homoserine lactone; N-3-Hydroxyoctanoyl-L-homoserine lactone; N-3-Oxo-dodecanoyl-L-homoserine lactone; cis-2-Dodecenoic acid; AIP-1; CSP; CSP; Blp; SHP2; SHP3; cCF10; iCF10; cAD1; iAD1; ComX pheromone; PhrA pentapeptide; PhrC pentapeptide; PhrE pentapeptide; PhrF pentapeptide; PhrG pentapeptide; PhrH pentapeptide; PhrK pentapeptide; NprX peptide; PapR peptide; AIP-2; AIP-3; AIP-4; AgrD peptide; AgrD1 peptide; GBAP; R-THMF

Name of this pathway: Quorum sensing - Geobacillus kaustophilus
KEGG pathway gka02024
Class: Cellular Processes > Cellular community - prokaryotes

Quorum sensing (QS) is a regulatory system that allows bacteria to share information about cell density and adjust gene expression accordingly. All QS bacteria produce and release chemical signal molecules called autoinducers (AIs) that increase in concentration as a function of cell density. The most commonly studied AIs belong to one of the following three categories: acylated homoserine lactones, also referred to as AI-1, used by Gram-negative bacteria; peptide signals, used by Gram-positive bacteria; and AI-2, used by both Gram-negative and Gram-positive bacteria. QS can be divided into at least 4 steps: production of AIs by the bacterial cell; release of AIs, either actively or passively, into the surrounding environment; recognition of AIs by specific receptors; and leading to changes in gene regulation once they exceed a threshold concentration. The processes controlled by QS include virulence, competence, conjugation, antibiotic production, motility, sporulation, and biofilm formation.

[Related pathways]
  Flagellar assembly
